Protein homeostasis > protein quality control
Oropetium thomaeum, MapMan bin assignment (PLAZA 5.0)

Identifier: 19.1
Parent bin: Protein homeostasis
Child terms with annotated genes: Protein homeostasis > protein quality control > ER Quality Control (ERQC) machinery (19); Protein homeostasis > protein quality control > ribosome-associated chaperone activities (10); Protein homeostasis > protein quality control > mitochondrial Hsp70 chaperone system (8); Protein homeostasis > protein quality control > plastidial Hsp70 chaperone system (6); Protein homeostasis > protein quality control > cytosolic  Hsp70 chaperone system (28); Protein homeostasis > protein quality control > Hsp90 chaperone system (11); Protein homeostasis > protein quality control > Hsp60 chaperone system (13); Protein homeostasis > protein quality control > smallHsp holdase chaperone activities (5)

Protein homeostasis > protein quality control > ER Quality Control (ERQC) machinery (19):
Ot_Chr1_g04162, Ot_Chr1_g19267, Ot_Chr1_g19888, Ot_Chr2_g15574, Ot_Chr2_g24211, Ot_Chr3_g10097, Ot_Chr3_g12677, Ot_Chr3_g13064, Ot_Chr4_g01011, Ot_Chr4_g25155, Ot_Chr5_g02999, Ot_Chr5_g03129, Ot_Chr5_g03477, Ot_Chr5_gn36336, Ot_Chr6_g08724, Ot_Chr7_g24418, Ot_Chr7_gn37607, Ot_Chr9_gn39339, Ot_Chr9_gn39657

Protein homeostasis > protein quality control > ribosome-associated chaperone activities (10):
Ot_Chr10_g25594 Ot_Chr1_gn30603 Ot_Chr4_gn34995 Ot_Chr4_gn34998 Ot_Chr4_gn35343 Ot_Chr4_gn35364 Ot_Chr5_gn35969 Ot_Chr5_gn35970 Ot_Chr6_g01551 Ot_Chr6_g08838

Protein homeostasis > protein quality control > mitochondrial Hsp70 chaperone system (8):
Ot_Chr10_g16939, Ot_Chr1_gn31093, Ot_Chr2_g17120, Ot_Chr2_gn32306, Ot_Chr2_gn32683, Ot_Chr2_gn32978, Ot_Chr2_gn33048, Ot_Chr9_gn39690

Protein homeostasis > protein quality control > plastidial Hsp70 chaperone system (6):
Ot_Chr6_g20892, Ot_Chr1_gn31615, Ot_Chr2_gn32628, Ot_Chr5_g10631, Ot_Chr1_g04553, Ot_Chr4_g00541

Protein homeostasis > protein quality control > cytosolic  Hsp70 chaperone system (28):
Ot_Chr10_g16952, Ot_Chr10_gn30310, Ot_Chr1_g09266, Ot_Chr1_g11446, Ot_Chr1_gn31552, Ot_Chr2_g06627, Ot_Chr2_gn32971, Ot_Chr3_g17752, Ot_Chr3_g18776, Ot_Chr3_g26383, Ot_Chr3_gn34298, Ot_Chr3_gn34486, Ot_Chr4_g00525, Ot_Chr4_g00840, Ot_Chr4_g07802, Ot_Chr4_g08335, Ot_Chr4_g23694, Ot_Chr4_gn35093, Ot_Chr4_gn35096, Ot_Chr5_g03896, Ot_Chr5_g04012, Ot_Chr5_g15407, Ot_Chr5_gn36071, Ot_Chr6_g01725, Ot_Chr6_gn36948,
Ot_Chr9_g14583, Ot_Chr9_g14794, Ot_Chr9_g23181

Protein homeostasis > protein quality control > Hsp90 chaperone system (11):
Ot_Chr9_g02457, Ot_Chr10_gn30263, Ot_Chr4_g19702, Ot_Chr9_g20336, Ot_Chr6_gn36971, Ot_Chr9_gn39394, Ot_Chr3_g19526, Ot_Chr2_gn32585, Ot_Chr6_gn37173, Ot_Chr4_gn35526, Ot_Un1_g16393

Protein homeostasis > protein quality control > Hsp60 chaperone system (13):
Ot_Chr10_g16920, Ot_Chr1_g19948, Ot_Chr1_g20086, Ot_Chr1_gn30895, Ot_Chr2_g05794, Ot_Chr2_g06377, Ot_Chr2_g17234, Ot_Chr4_g19646, Ot_Chr4_gn34868, Ot_Chr4_gn35080, Ot_Chr5_g03694, Ot_Chr6_g24346, Ot_Chr7_g10391

Protein homeostasis > protein quality control > smallHsp holdase chaperone activities (5):
Ot_Chr1_g04269, Ot_Chr1_g04417, Ot_Chr7_g13473, Ot_Chr4_g00682, Ot_Chr5_g03453
